Organism: Erigeron canadensis
Source: MapMan bin assignment (PLAZA 5.0)

Genes assigned to this bin (1):
- ECA238G2031

MapMan bin: Cell wall organisation > cell wall proteins > hydroxyproline-rich glycoprotein activities > extensin activities > extensin glycosylation > extensin serine O-alpha-galactosyltransferase
Identifier: 21.4.1.3.3.1
Parent bin: Cell wall organisation > cell wall proteins > hydroxyproline-rich glycoprotein activities > extensin activities > extensin glycosylation
